Protoheme biosynthesis in Aureococcus anophagefferens

Class: Porphyrin-containing compound metabolism. Proteins placed by automatic annotation (unreviewed entries).

Sub-pathway: protoheme from protoporphyrin-IX
Step 1 of 1: protoporphyrin ferrochelatase (EC 4.98.1.1). Genes: AURANDRAFT_2093 (F0YEX2)
  heme b + 2 H(+) = protoporphyrin IX + Fe(2+) [RHEA:22584]
